A KEGG organism pathway
Organism: Diprion similis (Eukaryotes > Animals > Insects > Hymenoptera)
Derived from the reference map by orthology, which does not show that the pathway is active here.

Reaction sequence 1
1. Acetyl-CoA <=> Acetoacetyl-CoA. 2 Acetyl-CoA <=> CoA + Acetoacetyl-CoA (R00238, EC 2.3.1.9). Catalysed by acetyl-CoA C-acetyltransferase: Acat2 (124411489), Acat1 (124415039).
2. Acetoacetyl-CoA + Acetyl-CoA => (S)-3-Hydroxy-3-methylglutaryl-CoA. (S)-3-Hydroxy-3-methylglutaryl-CoA + CoA <=> Acetyl-CoA + H2O + Acetoacetyl-CoA (R01978, EC 2.3.3.10). Catalysed by hydroxymethylglutaryl-CoA synthase: Hmgs (124414823).
3. (S)-3-Hydroxy-3-methylglutaryl-CoA => (R)-Mevalonate. (R)-Mevalonate + CoA + 2 NADP+ <=> (S)-3-Hydroxy-3-methylglutaryl-CoA + 2 NADPH + 2 H+ (R02082, EC 1.1.1.34). Catalysed by hydroxymethylglutaryl-CoA reductase (NADPH): Hmgcr (124414649).
4. (R)-Mevalonate => (R)-5-Phosphomevalonate. ATP + (R)-Mevalonate <=> ADP + (R)-5-Phosphomevalonate (R02245, EC 2.7.1.36). Catalysed by mevalonate kinase: 124407272.
5. (R)-5-Phosphomevalonate => (R)-5-Diphosphomevalonate. ATP + (R)-5-Phosphomevalonate <=> ADP + (R)-5-Diphosphomevalonate (R03245, EC 2.7.4.2). Catalysed by phosphomevalonate kinase: Pmvk (124412906).
6. (R)-5-Diphosphomevalonate => Isopentenyl diphosphate. ATP + (R)-5-Diphosphomevalonate <=> ADP + Orthophosphate + Isopentenyl diphosphate + CO2 (R01121, EC 4.1.1.33). Catalysed by diphosphomevalonate decarboxylase: Mvd (124404379).
7. Isopentenyl diphosphate <=> Dimethylallyl diphosphate (R01123, EC 5.3.3.2). Catalysed by isopentenyl-diphosphate Delta-isomerase: Idi (124404368).

Reaction sequence 2
1. Dimethylallyl diphosphate + Isopentenyl diphosphate => Geranyl diphosphate. Dimethylallyl diphosphate + Isopentenyl diphosphate <=> Diphosphate + Geranyl diphosphate (R01658, EC 2.5.1.1). Catalysed by farnesyl diphosphate synthase: Fpps (124411646); geranylgeranyl diphosphate synthase, type III: qm (124406837).
2. Geranyl diphosphate + Isopentenyl diphosphate => trans,trans-Farnesyl diphosphate. Geranyl diphosphate + Isopentenyl diphosphate <=> Diphosphate + trans,trans-Farnesyl diphosphate (R02003, EC 2.5.1.10). Catalysed by farnesyl diphosphate synthase: Fpps; geranylgeranyl diphosphate synthase, type III: qm.
3. trans,trans-Farnesyl diphosphate + Isopentenyl diphosphate => Geranylgeranyl diphosphate. trans,trans-Farnesyl diphosphate + Isopentenyl diphosphate <=> Diphosphate + Geranylgeranyl diphosphate (R02061, EC 2.5.1.29). Catalysed by geranylgeranyl diphosphate synthase, type III: qm.

Further reactions
* trans,trans-Farnesyl diphosphate => ditrans,polycis-Polyprenyl diphosphate. trans,trans-Farnesyl diphosphate + n Isopentenyl diphosphate <=> ditrans,polycis-Polyprenyl diphosphate + n Diphosphate (R05556, EC 2.5.1.87). Catalysed by ditrans,polycis-polyprenyl diphosphate synthase: Dhdds (124414760).
* (2E,6E)-Farnesol <=> 2-trans,6-trans-Farnesal. (2E,6E)-Farnesol + NADP+ <=> 2-trans,6-trans-Farnesal + NADPH + H+ (R03264, EC 1.1.1.216). Catalysed by NADP+-dependent farnesol dehydrogenase: 124407103, 124407107, 124410357, 124412163, 124412448, 124412659, 124412660, 124412661, 124412662, 124412663, 124412665, 124412666, 124416755.
* trans,trans-Farnesyl diphosphate => all-trans-Decaprenyl diphosphate. trans,trans-Farnesyl diphosphate + 7 Isopentenyl diphosphate <=> all-trans-Decaprenyl diphosphate + 7 Diphosphate (R09249, EC 2.5.1.91). Catalysed by decaprenyl-diphosphate synthase subunit 1: qless (124416473); decaprenyl-diphosphate synthase subunit 2: Pdss2 (124410887).
* trans,trans-Farnesyl diphosphate => S-Farnesyl protein. trans,trans-Farnesyl diphosphate + Protein-cysteine <=> S-Farnesyl protein + Diphosphate (R09844, EC 2.5.1.58). Catalysed by protein farnesyltransferase subunit beta: Fntb (124406898); protein farnesyltransferase/geranylgeranyltransferase type-1 subunit alpha: Fnta (124413366).
* S-Farnesyl protein => Protein C-terminal S-farnesyl-L-cysteine. S-Farnesyl protein + H2O <=> Protein C-terminal S-farnesyl-L-cysteine + Peptide (R09845, EC 3.4.24.84, 3.4.22.-). Catalysed by intramembrane prenyl-peptidase: Sras (124408353).
* Protein C-terminal S-farnesyl-L-cysteine => Protein C-terminal S-farnesyl-L-cysteine methyl ester. S-Adenosyl-L-methionine + Protein C-terminal S-farnesyl-L-cysteine <=> S-Adenosyl-L-homocysteine + Protein C-terminal S-farnesyl-L-cysteine methyl ester (R04496, EC 2.1.1.100). Catalysed by protein-S-isoprenylcysteine O-methyltransferase: ste14 (124408687).
* Farnesylcysteine => 2-trans,6-trans-Farnesal. Farnesylcysteine + Oxygen + H2O <=> 2-trans,6-trans-Farnesal + L-Cysteine + Hydrogen peroxide (R09562, EC 1.8.3.5, 1.8.3.6). Catalysed by prenylcysteine oxidase / farnesylcysteine lyase: 124410089.

This pathway is Terpenoid backbone biosynthesis - Diprion similis.
KEGG pathway dsm00900
Class: Metabolism > Metabolism of terpenoids and polyketides

Modules complete in this genome
* C10-C20 isoprenoid biosynthesis, non-plant eukaryotes (M00367)
* C5 isoprenoid biosynthesis, mevalonate pathway (M00095)
